One subsystem of EMBL GEMs Nocardia mexicana NBRC 108244, a genome-scale metabolic model of Nocardia mexicana NBRC 108244: 3 reactions and 2 genes.
The model file names no subsystems; reactions are grouped by the subsystem or pathway that their identifiers have in BiGG, VMH, KEGG or MetaCyc, so a group may be only a fragment of its pathway.

reaction | equation | compartment | EC | gene rule | PMID
HSDx | L-Homoserine + NAD+ <-> L-Aspartate 4-semialdehyde + H+ + NADH | cytosol | 1.1.1.3 | WP_068028958.1 | -
L-allo-Threonine Aldolase | L-Allo-threonine -> Acetaldehyde + Glycine | cytosol | 4.1.2.5 | WP_068032747.1 | -
Threonine aldolase | L-Threonine -> Acetaldehyde + Glycine | cytosol | 4.1.2.5 | WP_068032747.1 | -

Genes: WP_068028958.1, WP_068032747.1

Subsystem: Glycine, serine, alanine, and threonine metabolism